LPS core biosynthesis in Lautropia dentalis

Class: Bacterial outer membrane biogenesis. Proteins placed by automatic annotation (unreviewed entries).

Member: lipid IVA 3-deoxy-D-manno-octulosonic acid transferase (EC 2.4.99.12). Genes: EHV23_13540 (A0A3R8NAV2)
  lipid IVA (E. coli) + CMP-3-deoxy-beta-D-manno-octulosonate = alpha-Kdo-(2->6)-lipid IVA (E. coli) + CMP + H(+) [RHEA:28066]
